# Valine, leucine and isoleucine degradation - Coprobacter secundus subsp. similis
KEGG pathway copr00280
Organism: Coprobacter secundus subsp. similis (Prokaryotes > Bacteria > Bacteroidota > Coprobacter)
The steps and any description are KEGG's general ones. This genome's genes are matched to them by orthology.
Class: Metabolism > Amino acid metabolism

[Propanoyl-CoA metabolism, propanoyl-CoA => succinyl-CoA (module M00741, partly present)]
1. Propanoyl-CoA => (S)-Methylmalonyl-CoA. ATP + Propanoyl-CoA + HCO3- <=> ADP + Orthophosphate + (S)-Methylmalonyl-CoA (R01859, EC 6.4.1.3). Catalysed by propionyl-CoA carboxylase beta subunit: Cop2CBH44_13320.
2. (S)-Methylmalonyl-CoA <=> (R)-Methylmalonyl-CoA. (R)-Methylmalonyl-CoA <=> (S)-Methylmalonyl-CoA (R02765, EC 5.1.99.1). Catalysed by methylmalonyl-CoA/ethylmalonyl-CoA epimerase: Cop2CBH44_11950.
3. (R)-Methylmalonyl-CoA <=> Succinyl-CoA (R00833, EC 5.4.99.2). Catalysed by methylmalonyl-CoA mutase: Cop2CBH44_03380, Cop2CBH44_03390.

[Further reactions]
L-Leucine <=> 4-Methyl-2-oxopentanoate. L-Leucine + 2-Oxoglutarate <=> 4-Methyl-2-oxopentanoate + L-Glutamate (R01090, EC 2.6.1.42). Catalysed by branched-chain amino acid aminotransferase: Cop2CBH44_30350.
(S)-Methylmalonate semialdehyde => Methylmalonate. (S)-Methylmalonate semialdehyde + NAD+ + H2O <=> Methylmalonate + NADH + H+ (R03869, EC 1.2.1.3). Catalysed by aldehyde dehydrogenase (NAD+): aldH (Cop2CBH44_00670).
L-Valine <=> 3-Methyl-2-oxobutanoic acid. L-Valine + 2-Oxoglutarate <=> 3-Methyl-2-oxobutanoic acid + L-Glutamate (R01214, EC 2.6.1.42). Catalysed by branched-chain amino acid aminotransferase: Cop2CBH44_30350.
L-Isoleucine <=> (S)-3-Methyl-2-oxopentanoic acid. L-Isoleucine + 2-Oxoglutarate <=> (S)-3-Methyl-2-oxopentanoic acid + L-Glutamate (R02199, EC 2.6.1.42). Catalysed by branched-chain amino acid aminotransferase: Cop2CBH44_30350.
